A KEGG organism pathway
Organism: Hylobates moloch (silvery gibbon) (Eukaryotes > Animals > Mammals > Primates)
Derived from the reference map by orthology, which does not show that the pathway is active here.

[Genes]
- CDK7 (116462488): cyclin-dependent kinase 7 isoform X1 [K02202; EC 2.7.11.22, 2.7.11.23]
- TBPL1 (116472573): TATA box-binding protein-like 1 [K03120]
- TBP (116474201): TATA-box-binding protein [K03120]
- TBPL2 (116485087): TATA box-binding protein-like 2 [K03120]
- GTF2I (116811504): transcription initiation factor TFII-I [K03121]
- GTF2A1 (116456153): transcription initiation factor TFIIA large subunit [K03122]
- GTF2A1L (116482894): transcription initiation factor TFIIA large subunit [K03122]
- 116474123: transcription initiation factor TFIIA small subunit [K03123]
- GTF2A2 (116482498): transcription initiation factor TFIIA small subunit [K03123]
- GTF2B (116469806): transcription initiation factor IIB [K03124]
- TAF1L (116458664): LOW QUALITY PROTEIN: transcription initiation factor TFIID subunit 1-like [K03125; EC 2.3.1.48, 2.7.11.1]
- TAF1 (116811095): transcription initiation factor TFIID subunit 1 [K03125; EC 2.3.1.48, 2.7.11.1]
- TAF12 (116813179): transcription initiation factor TFIID subunit 12 [K03126]
- 116465600: transcription initiation factor TFIID subunit 13 [K03127]
- TAF13 (116469671): transcription initiation factor TFIID subunit 13 [K03127]
- TAF2 (116813547): transcription initiation factor TFIID subunit 2 [K03128]
- TAF4 (116461462): transcription initiation factor TFIID subunit 4 [K03129]
- TAF4B (116468653): transcription initiation factor TFIID subunit 4B isoform X2 [K03129]
- TAF5L (116457592): transcription initiation factor TFIID subunit 5 [K03130]
- TAF5 (116484023): transcription initiation factor TFIID subunit 5 [K03130]
- TAF6 (116810920): transcription initiation factor TFIID subunit 6 [K03131]
- TAF7 (116471631): transcription initiation factor TFIID subunit 7 [K03132]
- TAF7L (116811362): transcription initiation factor TFIID subunit 7 [K03132]
- TAF10 (116476579): transcription initiation factor TFIID subunit 10 [K03134]
- TAF11 (116460506): transcription initiation factor TFIID subunit 11 [K03135]
- GTF2E1 (116466887): transcription initiation factor TFIIE subunit alpha [K03136]
- GTF2E2 (116462144): transcription initiation factor TFIIE subunit beta [K03137]
- GTF2F1 (116478321): transcription initiation factor TFIIF subunit alpha [K03138]
- GTF2F2 (116467238): transcription initiation factor TFIIF subunit beta [K03139; EC 5.6.2.-]
- GTF2H1 (116476455): general transcription factor IIH subunit 1 isoform X1 [K03141]
- 116462607: general transcription factor IIH subunit 2 isoform X2 [K03142]
- GTF2H3 (116477728): general transcription factor IIH subunit 3 isoform X1 [K03143]
- GTF2H4 (116460092): general transcription factor IIH subunit 4 [K03144]
- CCNH (116471024): cyclin-H isoform X1 [K06634]
- MNAT1 (116456135): CDK-activating kinase assembly factor MAT1 isoform X1 [K10842]
- ERCC3 (116462991): general transcription and DNA repair factor IIH helicase subunit XPB isoform X1 [K10843; EC 5.6.2.4]
- ERCC2 (116483356): general transcription and DNA repair factor IIH helicase subunit XPD [K10844; EC 5.6.2.3]
- GTF2H5 (116473395): general transcription factor IIH subunit 5 [K10845]
- TAF9 (116462491): transcription initiation factor TFIID subunit 9 [K14535]
- 116479164: transcription initiation factor TFIID subunit 9 [K14535]
- TAF8 (116460013): transcription initiation factor TFIID subunit 8 [K14649]
- TAF3 (116468536): transcription initiation factor TFIID subunit 3 [K14650]
- TAF15 (116474506): transcription initiation factor TFIID subunit 15 [K14651]

This pathway is Basal transcription factors - Hylobates moloch (silvery gibbon).
KEGG pathway hmh03022
Class: Genetic Information Processing > Transcription
